Glutamate metabolism in Geminocystis herdmanii PCC 6308
Subsystem of EMBL GEMs Geminocystis herdmanii PCC 6308, a genome-scale metabolic model of Geminocystis herdmanii PCC 6308. It holds 5 reactions and 7 genes.
The model file names no subsystems; reactions are grouped by the subsystem or pathway that their identifiers have in BiGG, VMH, KEGG or MetaCyc, so a group may be only a fragment of its pathway.

1. Glutamine synthetase, EC 6.3.1.2
   ATP + L-Glutamate + Ammonium -> ADP + L-Glutamine + H+ + Phosphate  (cytosol)
   Genes: WP_017295534.1 or WP_017296376.1

2. Glutaminase, EC 6.3.5.5
   L-Glutamine + H2O -> L-Glutamate + Ammonium  (cytosol)
   Genes: WP_017293352.1

3. Glutamate dehydrogenase  NAD, EC 1.4.1.4
   L-Glutamate + H2O + NAD+ -> 2-Oxoglutarate + H+ + NADH + Ammonium  (cytosol)
   Genes: WP_017296327.1

4. Glutamate dehydrogenase (NADP), EC 1.4.1.4
   L-Glutamate + H2O + NADP+ <-> 2-Oxoglutarate + H+ + NADPH + Ammonium  (cytosol)
   Genes: WP_017292421.1

5. Glutamate synthase  NADH2, EC 1.4.1.14
   2-Oxoglutarate + L-Glutamine + H+ + NADH -> 2 L-Glutamate + NAD+  (cytosol)
   Genes: WP_017293690.1 and WP_017294774.1

Genes: WP_017295534.1, WP_017296376.1, WP_017296327.1, WP_017292421.1, WP_017293352.1, WP_017293690.1, WP_017294774.1